Organism: Arenimonas composti TR7-09 = DSM 18010. Proteins placed by automatic annotation (unreviewed entries).

Sub-pathway: glycine from L-threonine
Step 1 of 2: L-threonine 3-dehydrogenase (EC 1.1.1.103). Genes: tdh (P873_09910, A0A091BAH1)
  L-threonine + NAD(+) = (2S)-2-amino-3-oxobutanoate + NADH + H(+) [RHEA:13161]
Step 2 of 2: glycine C-acetyltransferase (EC 2.3.1.29). Genes: kbl (P873_09925, A0A091BD55)
  glycine + acetyl-CoA = (2S)-2-amino-3-oxobutanoate + CoA [RHEA:20736]

Pathway: L-threonine degradation via oxydo-reductase pathway (amino-acid degradation) in Arenimonas composti TR7-09 = DSM 18010.
